MapMan bin: Photosynthesis > photophosphorylation > photosystem II > photosynthetic acclimation > acclimation factor activities > light-responsive regulatory protein (SEP)
Species: Erigeron canadensis
Database: MapMan bin assignment (PLAZA 5.0)
Identifier: 1.1.1.5.5.3
Parent bin: Photosynthesis > photophosphorylation > photosystem II > photosynthetic acclimation > acclimation factor activities

Genes assigned to this bin (4):
ECA238G4202, ECA240G2980, ECA238G2043, ECA236G0374
